tRNA modification in Methylacidiphilum kamchatkense Kam1

Genome GCF_007475525.1 (Verrucomicrobiota); 27 of 67 orthologous groups present.

- MiaA, tRNA A37 N6-isopentenylltransferase MiaA (COG0324; EC 2.5.1.75): kam1_RS08920 (WP_143958452.1, 311 aa)
  adenosine(37) in tRNA + dimethylallyl diphosphate = N(6)-dimethylallyladenosine(37) in tRNA + diphosphate
- MiaB, tRNA A37 methylthiotransferase MiaB (COG0621; EC 2.8.4.3): kam1_RS02740 (WP_143958224.1, 445 aa), kam1_RS07115 (WP_039720571.1, 464 aa)
  N(6)-dimethylallyladenosine(37) in tRNA + (sulfur carrier)-SH + AH2 + 2 S-adenosyl-L-methionine = 2-methylsulfanyl-N(6)-dimethylallyladenosine(37) in tRNA + (sulfur carrier)-H + 5'-deoxyadenosine + L-methionine + A + S-adenosyl-L-homocysteine + 2 H(+)
- TsaB, tRNA A37 threonylcarbamoyladenosine modification protein TsaB (COG1214): kam1_RS00310 (WP_039721554.1, 191 aa)
- TsaC, tRNA A37 threonylcarbamoyladenosine synthetase subunit TsaC/SUA5/YrdC (COG0009; EC 2.7.7.87): kam1_RS09170 (WP_052250412.1, 326 aa)
  L-threonine + hydrogencarbonate + ATP = L-threonylcarbamoyladenylate + diphosphate + H2O
- TsaD, tRNA A37 threonylcarbamoyltransferase TsaD (COG0533; EC 2.3.1.234): kam1_RS06450 (WP_039720670.1, 351 aa)
  L-threonylcarbamoyladenylate + adenosine(37) in tRNA = N(6)-L-threonylcarbamoyladenosine(37) in tRNA + AMP + H(+)
- TsaE, tRNA A37 threonylcarbamoyladenosine biosynthesis protein TsaE (COG0802): kam1_RS00315 (WP_039721555.1, 141 aa)
- TrmB, tRNA G46 N7-methylase TrmB (COG0220; EC 2.1.1.33): kam1_RS01445 (WP_039721961.1, 337 aa), kam1_RS09540 (WP_244946071.1, 202 aa)
  guanosine(46) in tRNA + S-adenosyl-L-methionine = N(7)-methylguanosine(46) in tRNA + S-adenosyl-L-homocysteine
- TrmD, tRNA G37 N-methylase TrmD (COG0336; EC 2.1.1.228): kam1_RS05910 (WP_039722266.1, 235 aa)
  guanosine(37) in tRNA + S-adenosyl-L-methionine = N(1)-methylguanosine(37) in tRNA + S-adenosyl-L-homocysteine + H(+)
- MnmA, tRNA U34 2-thiouridine synthase MnmA/TrmU, contains the PP-loop ATPase domain (COG0482; EC 2.8.1.13): kam1_RS04930 (WP_039721643.1, 368 aa)
  S-sulfanyl-L-cysteinyl-[protein] + uridine(34) in tRNA + AH2 + ATP = 2-thiouridine(34) in tRNA + L-cysteinyl-[protein] + A + AMP + diphosphate + H(+)
- MnmE, tRNA U34 5-carboxymethylaminomethyl modifying GTPase MnmE/TrmE (COG0486): kam1_RS00670 (WP_143958154.1, 441 aa)
- MnmG, tRNA U34 5-carboxymethylaminomethyl modifying enzyme MnmG/GidA (COG0445): kam1_RS09775 (WP_039721462.1, 619 aa)
- PcnB, tRNA nucleotidyltransferase/poly(A) polymerase (COG0617; EC 2.7.7.72): kam1_RS00730 (WP_143958156.1, 444 aa)
  a tRNA precursor + 2 CTP + ATP = a tRNA with a 3' CCA end + 3 diphosphate
- QueA, S-adenosylmethionine:tRNA-ribosyltransferase-isomerase (queuine synthetase) (COG0809; EC 2.4.99.17): kam1_RS03165 (WP_039721153.1, 334 aa)
  7-aminomethyl-7-carbaguanosine(34) in tRNA + S-adenosyl-L-methionine = epoxyqueuosine(34) in tRNA + adenine + L-methionine + 2 H(+)
- QueD, 6-pyruvoyl-tetrahydropterin synthase (COG0720; EC 4.1.2.50): kam1_RS06000 (WP_039720744.1, 120 aa)
  7,8-dihydroneopterin 3'-triphosphate + H2O = 6-carboxy-5,6,7,8-tetrahydropterin + triphosphate + acetaldehyde + 2 H(+)
- QueE, 7-carboxy-7-deazaguanine synthase NrdG/QueE (COG0602; EC:4.3.99.3): kam1_RS10630 (WP_244945983.1, 91 aa), kam1_RS10635 (WP_244945984.1, 122 aa)
  6-carboxy-5,6,7,8-tetrahydropterin + H(+) = 7-carboxy-7-carbaguanine + NH4(+)
- TadA, tRNA(Arg) A34 adenosine deaminase TadA (COG0590; EC 3.5.4.33): kam1_RS00175 (WP_235277289.1, 167 aa), kam1_RS05785 (WP_039722102.1, 155 aa), kam1_RS09240 (WP_143958411.1, 165 aa)
  adenosine(34) in tRNA + H2O + H(+) = inosine(34) in tRNA + NH4(+)
- RluF, tRNA(Tyr)-35 pseudouridylate synthase RluF (COG1187): kam1_RS09885 (WP_235277232.1, 245 aa)
- Tgt, Queuine/archaeosine tRNA-ribosyltransferase (COG0343; EC 2.4.2.29): kam1_RS01760 (WP_052250527.1, 378 aa)
  7-aminomethyl-7-carbaguanine + guanosine(34) in tRNA = 7-aminomethyl-7-carbaguanosine(34) in tRNA + guanine
- TilS, tRNA(Ile)-lysidine synthase TilS/MesJ or tRNA-C32 2-thiocytidine synthase TtcA (COG0037; EC 6.3.4.19;EC 2.8.1.-): kam1_RS09880 (WP_039721479.1, 311 aa)
  cytidine(34) in tRNA(Ile2) + L-lysine + ATP = lysidine(34) in tRNA(Ile2) + AMP + diphosphate + H(+)
- TrmA, tRNA/tmRNA/rRNA uracil-C5-methylase, TrmA/RlmC/RlmD family (COG2265; EC 2.1.1.35;EC 2.1.1.189;EC 2.1.1.190): kam1_RS00690 (WP_039722160.1, 364 aa)
  uridine(54) in tRNA + S-adenosyl-L-methionine = 5-methyluridine(54) in tRNA + S-adenosyl-L-homocysteine + H(+); uridine(747) in 23S rRNA + S-adenosyl-L-methionine = 5-methyluridine(747) in 23S rRNA + S-adenosyl-L-homocysteine + H(+); uridine(1939) in 23S rRNA + S-adenosyl-L-methionine = 5-methyluridine(1939) in 23S rRNA + S-adenosyl-L-homocysteine + H(+)
- TrmFO, Folate-dependent tRNA-U54 methylase TrmFO/GidA (COG1206; EC 2.1.1.74): kam1_RS09525 (WP_039721580.1, 445 aa)
  (1) uridine(54) in tRNA + (6R)-5,10-methylene-5,6,7,8-tetrahydrofolate + NADH + H(+) = 5-methyluridine(54) in tRNA + (6S)-5,6,7,8-tetrahydrofolate + NAD(+). (2) uridine(54) in tRNA + (6R)-5,10-methylene-5,6,7,8-tetrahydrofolate + NADPH + H(+) = 5-methyluridine(54) in tRNA + (6S)-5,6,7,8-tetrahydrofolate + NADP(+)
- CmoM, tRNA-U34 5-carboxymethoxyuridine methylase CmoM (COG2227; EC:2.1.1.-): kam1_RS02245 (WP_039721293.1, 416 aa), kam1_RS02525 (WP_039721247.1, 254 aa), kam1_RS06070 (WP_039720732.1, 110 aa), kam1_RS07675 (WP_052250362.1, 338 aa), kam1_RS07735 (WP_268747056.1, 180 aa), kam1_RS07765 (WP_052250359.1, 167 aa), kam1_RS08495 (WP_235276882.1, 319 aa)
- TapT, tRNA-U47 aminocarboxypropyltransferase TapT (COG1187; EC:2.5.1.25): kam1_RS09885 (WP_235277232.1, 245 aa)
  a uridine in tRNA + S-adenosyl-L-methionine = a 3-[(3S)-3-amino-3-carboxypropyl]uridine in tRNA + S-methyl-5'-thioadenosine + H(+)
- TrmL, tRNA(Leu) C34 or U34 (ribose-2'-O)-methylase TrmL, contains SPOUT domain (COG0219; EC 2.1.1.207): kam1_RS09575 (WP_172616768.1, 164 aa)
  (1) cytidine(34) in tRNA + S-adenosyl-L-methionine = 2'-O-methylcytidine(34) in tRNA + S-adenosyl-L-homocysteine + H(+). (2) 5-carboxymethylaminomethyluridine(34) in tRNA(Leu) + S-adenosyl-L-methionine = 5-carboxymethylaminomethyl-2'-O-methyluridine(34) in tRNA(Leu) + S-adenosyl-L-homocysteine + H(+)
- TrmR, tRNA 5-hydroxyU34 O-methylase TrmR/YrrM (COG4122; EC 2.1.1.-): kam1_RS01245 (WP_143958191.1, 490 aa), kam1_RS05570 (WP_039722075.1, 260 aa), kam1_RS07815 (WP_052250586.1, 318 aa), kam1_RS09065 (WP_039720872.1, 218 aa)
- TruA, tRNA-U38,U39,U40 pseudouridine synthase TruA (COG0101; EC 5.4.99.12): kam1_RS09585 (WP_039721432.1, 257 aa)
  uridine(38/39/40) in tRNA = pseudouridine(38/39/40) in tRNA
- TruB, tRNA-U55 pseudouridine synthase TruB (COG0130; EC 5.4.99.25): kam1_RS00830 (WP_143958160.1, 237 aa)
  uridine(55) in tRNA = pseudouridine(55) in tRNA
Not found in this genome: DusA (COG0042), MiaE (COG4445), TcdA (COG1179), Bud32 (COG3642), Pcc1 (COG2892), Trm11 (COG1041), MnmC (COG4121), QueC (COG0603), QueFC (COG0780), QueG (COG1600), CCA1 (COG1746), Cgi121 (COG1617), Gcd14 (COG2519), Pus10 (COG1258), SEN2 (COG1676), SelU (COG2603), SpoU (COG0566), Tan1 (COG1818), Thg1 (COG4021), TiaS (COG1571), TmcA (COG1444), TmcAL (COG1323), Trl1 (COG5324), Trm4 (COG0144), Trm5 (COG2520), Trm7 (COG0293), TrmJ (COG0565), Dcm (COG0270), CmoB (COG0500), TrmK (COG2384), TrmN6 (COG4123), TrmO (COG1720), TrmY (COG1901), Trm1 (COG1867), Trm10 (COG2419), Trm14 (COG0116), TruD (COG0585), Tyw1 (COG0731), Tyw3 (COG1590),  (COG2117)
